Chorismate biosynthesis in Anaerolinea thermophila UNI-1

Class: Metabolic intermediate biosynthesis. Proteins placed by automatic annotation (unreviewed entries).

Sub-pathway: chorismate from D-erythrose 4-phosphate and phosphoenolpyruvate
Step 2 of 7: 3-dehydroquinate synthase (EC 4.2.3.4); shikimate kinase (EC 2.7.1.71). Genes: aroK (ANT_01920, E8MZ83)
  7-phospho-2-dehydro-3-deoxy-D-arabino-heptonate = 3-dehydroquinate + phosphate [RHEA:21968]
  shikimate + ATP = 3-phosphoshikimate + ADP + H(+) [RHEA:13121]
Step 3 of 7: 3-dehydroquinate dehydratase (EC 4.2.1.10). Genes: aroQ (ANT_29460, E8N225)
  3-dehydroquinate = 3-dehydroshikimate + H2O [RHEA:21096]
Step 4 of 7: shikimate dehydrogenase (NADP(+)) (EC 1.1.1.25). Genes: aroE (ANT_01900, E8MZ81)
  shikimate + NADP(+) = 3-dehydroshikimate + NADPH + H(+) [RHEA:17737]
Step 6 of 7: 3-phosphoshikimate 1-carboxyvinyltransferase (EC 2.5.1.19). Genes: aroA (ANT_01890, E8MZ80)
  3-phosphoshikimate + phosphoenolpyruvate = 5-O-(1-carboxyvinyl)-3-phosphoshikimate + phosphate [RHEA:21256]
Step 7 of 7: chorismate synthase (EC 4.2.3.5). Genes: aroC (ANT_01910, E8MZ82)
  5-O-(1-carboxyvinyl)-3-phosphoshikimate = chorismate + phosphate [RHEA:21020]
